# Chromatin organisation > DNA methylation

Organism: Petunia axillaris
Source: MapMan bin assignment (PLAZA 5.0)

Chromatin organisation > DNA methylation > RNA-directed DNA methylation (RdDM) pathway (47):
Peaxi162Scf00092g00016 Peaxi162Scf00003g00536 Peaxi162Scf00037g00714 Peaxi162Scf00247g00317 Peaxi162Scf00651g00012 Peaxi162Scf41426g00001 Peaxi162Scf00169g00016 Peaxi162Scf01333g00148 Peaxi162Scf00339g00079 Peaxi162Scf00689g00123 Peaxi162Scf00774g00120 Peaxi162Scf00016g00426 Peaxi162Scf00623g00518 Peaxi162Scf00677g00217 Peaxi162Scf00017g02624 Peaxi162Scf00740g00139 Peaxi162Scf00658g00840 Peaxi162Scf00719g00042 Peaxi162Scf00979g00003 Peaxi162Scf00390g00528 Peaxi162Scf00332g00429 Peaxi162Scf00973g00316 Peaxi162Scf00618g00337 Peaxi162Scf00284g00316 Peaxi162Scf00516g00215
Peaxi162Scf00083g01229 Peaxi162Scf00299g00082 Peaxi162Scf01385g00034 Peaxi162Scf00835g00112 Peaxi162Scf00257g00217 Peaxi162Scf00038g00917 Peaxi162Scf00145g00221 Peaxi162Scf00089g00638 Peaxi162Scf00084g01217 Peaxi162Scf00220g00110 Peaxi162Scf00498g00445 Peaxi162Scf00152g00093 Peaxi162Scf00531g00022 Peaxi162Scf00886g00015 Peaxi162Scf00005g00086 Peaxi162Scf00699g00021 Peaxi162Scf00326g00710 Peaxi162Scf00922g00316 Peaxi162Scf00579g00049 Peaxi162Scf00027g00138 Peaxi162Scf00050g00169 Peaxi162Scf00245g00106

Chromatin organisation > DNA methylation > RNA-independent DNA methylation (18):
Peaxi162Scf00201g00019, Peaxi162Scf00970g00146, Peaxi162Scf00314g00643, Peaxi162Scf00276g01014, Peaxi162Scf00008g03717, Peaxi162Scf00038g01446, Peaxi162Scf00069g01842, Peaxi162Scf00073g01932, Peaxi162Scf00428g00417, Peaxi162Scf00128g01758, Peaxi162Scf00076g01046, Peaxi162Scf01029g00016, Peaxi162Scf00670g00342, Peaxi162Scf00062g00201, Peaxi162Scf00045g00047, Peaxi162Scf01053g00039, Peaxi162Scf00441g00015, Peaxi162Scf00281g00017

Chromatin organisation > DNA methylation > ROS1-mediated DNA demethylation (9):
Peaxi162Scf00037g00125, Peaxi162Scf00038g02141, Peaxi162Scf00069g02134, Peaxi162Scf00110g01921, Peaxi162Scf00213g00939, Peaxi162Scf00244g00044, Peaxi162Scf00411g00117, Peaxi162Scf00433g00067, Peaxi162Scf01227g00036

Chromatin organisation > DNA methylation > cytosine methylation reader activities (7):
Peaxi162Scf00207g00645, Peaxi162Scf00224g00513, Peaxi162Scf00313g00818, Peaxi162Scf00320g00413, Peaxi162Scf00332g00710, Peaxi162Scf00954g00319, Peaxi162Scf01039g00228

Identifier: 12.5
Parent bin: Chromatin organisation
Child terms with annotated genes: Chromatin organisation > DNA methylation > RNA-directed DNA methylation (RdDM) pathway (47); Chromatin organisation > DNA methylation > RNA-independent DNA methylation (18); Chromatin organisation > DNA methylation > ROS1-mediated DNA demethylation (9); Chromatin organisation > DNA methylation > cytosine methylation reader activities (7)
